Transport, extracellular in Bifidobacterium animalis RH
Subsystem of AGORA2 Bifidobacterium animalis RH, a genome-scale metabolic model of Bifidobacterium animalis RH, version 2.01. It holds 129 reactions and 56 genes.

1. 4-aminobenzoic acid transport via proton symport (4ABZt2)
   4-Aminobenzoate [extracellular space] + H+ [extracellular space] => 4-Aminobenzoate [cytosol] + H+ [cytosol]

2. Acetaldehyde Reversible Transport (ACALDt)
   Acetaldehyde [extracellular space] <=> Acetaldehyde [cytosol]
   MetaNetX MNXR95212

3. acetate transporter (ACtr)
   Acetate [extracellular space] <=> Acetate [cytosol]

4. adenine transport in via proton symport (ADEt2)
   Adenine [extracellular space] + H+ [extracellular space] => Adenine [cytosol] + H+ [cytosol]

5. L-alanyl-L-aspartate transport via ABC system (ALAASPabc)
   L-alanyl-L-aspartate [extracellular space] + ATP [cytosol] + H2O [cytosol] => ADP [cytosol] + L-alanyl-L-aspartate [cytosol] + H+ [cytosol] + phosphate [cytosol]
   Genes: Bifidobacterium_animalis_RH__.RAST.CDS.1203 or (Bifidobacterium_animalis_RH__.RAST.CDS.1153 or Bifidobacterium_animalis_RH__.RAST.CDS.1297)
   MetaNetX MNXR66728

6. L-alanyl-L-glutamine transport via ABC system (ALAGLNabc)
   L-alanyl-L-glutamine [extracellular space] + ATP [cytosol] + H2O [cytosol] => ADP [cytosol] + L-alanyl-L-glutamine [cytosol] + H+ [cytosol] + phosphate [cytosol]
   Genes: Bifidobacterium_animalis_RH__.RAST.CDS.1203 or (Bifidobacterium_animalis_RH__.RAST.CDS.1297 or Bifidobacterium_animalis_RH__.RAST.CDS.1153)
   MetaNetX MNXR66733

7. L-alanyl-L-glutamate transport via ABC system (ALAGLUabc)
   L-alanyl-L-glutamate [extracellular space] + ATP [cytosol] + H2O [cytosol] => ADP [cytosol] + L-alanyl-L-glutamate [cytosol] + H+ [cytosol] + phosphate [cytosol]
   Genes: Bifidobacterium_animalis_RH__.RAST.CDS.1203 or (Bifidobacterium_animalis_RH__.RAST.CDS.1153 or Bifidobacterium_animalis_RH__.RAST.CDS.1297)
   MetaNetX MNXR27782

8. L-alanylglycine transport via ABC system (ALAGLYabc)
   L-alanylglycine [extracellular space] + ATP [cytosol] + H2O [cytosol] => ADP [cytosol] + L-alanylglycine [cytosol] + H+ [cytosol] + phosphate [cytosol]
   Genes: Bifidobacterium_animalis_RH__.RAST.CDS.1203 or (Bifidobacterium_animalis_RH__.RAST.CDS.1297 or Bifidobacterium_animalis_RH__.RAST.CDS.1153)
   MetaNetX MNXR66734

9. L-alanyl-L-histidine transport via ABC system (ALAHISabc)
   L-alanyl-L-histidine [extracellular space] + ATP [cytosol] + H2O [cytosol] => ADP [cytosol] + L-alanyl-L-histidine [cytosol] + H+ [cytosol] + phosphate [cytosol]
   Genes: Bifidobacterium_animalis_RH__.RAST.CDS.1203 or (Bifidobacterium_animalis_RH__.RAST.CDS.1153 or Bifidobacterium_animalis_RH__.RAST.CDS.1297)
   MetaNetX MNXR66735

10. L-alanyl-L-leucine transport via ABC system (ALALEUabc)
   L-alanyl-L-leucine [extracellular space] + ATP [cytosol] + H2O [cytosol] => ADP [cytosol] + L-alanyl-L-leucine [cytosol] + H+ [cytosol] + phosphate [cytosol]
   Genes: Bifidobacterium_animalis_RH__.RAST.CDS.1203 or (Bifidobacterium_animalis_RH__.RAST.CDS.1297 or Bifidobacterium_animalis_RH__.RAST.CDS.1153)
   MetaNetX MNXR66736

11. L-alanyl-L-threonine transport via ABC system (ALATHRabc)
   L-alanyl-L-threonine [extracellular space] + ATP [cytosol] + H2O [cytosol] => ADP [cytosol] + L-alanyl-L-threonine [cytosol] + H+ [cytosol] + phosphate [cytosol]
   Genes: Bifidobacterium_animalis_RH__.RAST.CDS.1203 or (Bifidobacterium_animalis_RH__.RAST.CDS.1297 or Bifidobacterium_animalis_RH__.RAST.CDS.1153)
   MetaNetX MNXR79909

12. L-Alanine Reversible Transport via Proton Symport (ALAt2r)
   L-alanine [extracellular space] + H+ [extracellular space] <=> L-alanine [cytosol] + H+ [cytosol]
   MetaNetX MNXR95704

13. L-arabinose transport via ABC system (ARBabc), EC 3.6.3.17
   L-arabinose [extracellular space] + ATP [cytosol] + H2O [cytosol] => ADP [cytosol] + L-arabinose [cytosol] + H+ [cytosol] + phosphate [cytosol]
   Genes: (Bifidobacterium_animalis_RH__.RAST.CDS.1608 and (Bifidobacterium_animalis_RH__.RAST.CDS.1609 or Bifidobacterium_animalis_RH__.RAST.CDS.525) and (Bifidobacterium_animalis_RH__.RAST.CDS.1610 or Bifidobacterium_animalis_RH__.RAST.CDS.1588)) or Bifidobacterium_animalis_RH__.RAST.CDS.59
   MetaNetX MNXR774

14. L-asparagine reversible transport via proton symport (ASNt2r)
   L-asparagine [extracellular space] + H+ [extracellular space] <=> L-asparagine [cytosol] + H+ [cytosol]
   MetaNetX MNXR849

15. L-aspartate reversible transport via proton symport (ASPt2r)
   L-aspartate [extracellular space] + H+ [extracellular space] <=> L-aspartate [cytosol] + H+ [cytosol]
   MetaNetX MNXR873

16. Bile acid transport, cholate (BIACt1)
   Cholate [extracellular space] + H+ [extracellular space] <=> Cholate [cytosol] + H+ [cytosol]

17. Bile acid transport, chenodeoxycholate (BIACt2)
   chenodeoxycholate [extracellular space] + H+ [extracellular space] <=> chenodeoxycholate [cytosol] + H+ [cytosol]

18. Biotin transport via ABC system (BTNabc)
   ATP [cytosol] + Biotin [extracellular space] + H2O [cytosol] => ADP [cytosol] + Biotin [cytosol] + H+ [cytosol] + phosphate [cytosol]
   Genes: Bifidobacterium_animalis_RH__.RAST.CDS.324
   MetaNetX MNXR27598

19. butanesulfonate transport via ABC system (BUTSO3abc)
   ATP [cytosol] + butanesulfonate [extracellular space] + H2O [cytosol] => ADP [cytosol] + butanesulfonate [cytosol] + H+ [cytosol] + phosphate [cytosol]
   Genes: Bifidobacterium_animalis_RH__.RAST.CDS.1026 and Bifidobacterium_animalis_RH__.RAST.CDS.1025 and Bifidobacterium_animalis_RH__.RAST.CDS.1027
   MetaNetX MNXR55116

20. Calcium transport via proton antiport, irreversible (CAt4i)
   calcium(2+) [extracellular space] + H+ [cytosol] => calcium(2+) [cytosol] + H+ [extracellular space]
   MetaNetX MNXR1036

21. cadmium transport out via ABC system (CD2abc1), EC 3.6.3.3, 3.6.3.46
   ATP [cytosol] + Cadmium [cytosol] + H2O [cytosol] => ADP [cytosol] + Cadmium [extracellular space] + H+ [cytosol] + phosphate [cytosol]
   Genes: Bifidobacterium_animalis_RH__.RAST.CDS.1054 or Bifidobacterium_animalis_RH__.RAST.CDS.1492
   MetaNetX MNXR19981

22. cadmium transport out via antiport, reversible (CD2t6r)
   Cadmium [cytosol] + H+ [extracellular space] + potassium [extracellular space] <=> Cadmium [extracellular space] + H+ [cytosol] + potassium [cytosol]
   Genes: Bifidobacterium_animalis_RH__.RAST.CDS.1225
   MetaNetX MNXR79902

23. potassium transport via uniport reversible (facilitated diffusion) (Kt1r)
   potassium [extracellular space] <=> potassium [cytosol]
   MetaNetX MNXR3189

24. potassium proton antiporter irreversible (Kt3)
   H+ [extracellular space] + potassium [cytosol] => H+ [cytosol] + potassium [extracellular space]
   Genes: Bifidobacterium_animalis_RH__.RAST.CDS.747 or Bifidobacterium_animalis_RH__.RAST.CDS.748

25. Zinc transport out via antiport (ZN2t4)
   H+ [extracellular space] + potassium [extracellular space] + Zinc [cytosol] <=> H+ [cytosol] + potassium [cytosol] + Zinc [extracellular space]
   Genes: Bifidobacterium_animalis_RH__.RAST.CDS.1225
   MetaNetX MNXR27629

26. zinc transport via ABC system (ZNabc), EC 3.6.3.5
   ATP [cytosol] + H2O [cytosol] + Zinc [extracellular space] => ADP [cytosol] + H+ [cytosol] + phosphate [cytosol] + Zinc [cytosol]
   Genes: Bifidobacterium_animalis_RH__.RAST.CDS.998 and Bifidobacterium_animalis_RH__.RAST.CDS.999 and (Bifidobacterium_animalis_RH__.RAST.CDS.362 or Bifidobacterium_animalis_RH__.RAST.CDS.996)
   MetaNetX MNXR5385

27. L-cysteinylglycine transport via ABC system (CGLYabc)
   ATP [cytosol] + L-cysteinylglycine [extracellular space] + H2O [cytosol] => ADP [cytosol] + L-cysteinylglycine [cytosol] + H+ [cytosol] + phosphate [cytosol]
   Genes: Bifidobacterium_animalis_RH__.RAST.CDS.1203 or (Bifidobacterium_animalis_RH__.RAST.CDS.1153 or Bifidobacterium_animalis_RH__.RAST.CDS.1297)
   MetaNetX MNXR1130

28. CO2 Transporter via Diffusion (CO2t)
   CO2 [extracellular space] <=> CO2 [cytosol]
   MetaNetX MNXR96810

29. cobalt transport in/out via permease (no H+) (COBALTt5)
   Co2+ [cytosol] <=> Co2+ [extracellular space]
   Genes: Bifidobacterium_animalis_RH__.RAST.CDS.763
   MetaNetX MNXR82021

30. L-cysteine reversible transport via proton symport (CYSt2r)
   L-cysteine [extracellular space] + H+ [extracellular space] <=> L-cysteine [cytosol] + H+ [cytosol]

31. M-diaminopimelic acid ABC transport (DAPabc)
   meso-2,6-Diaminoheptanedioate [extracellular space] + ATP [cytosol] + H2O [cytosol] => meso-2,6-Diaminoheptanedioate [cytosol] + ADP [cytosol] + H+ [cytosol] + phosphate [cytosol]
   MetaNetX MNXR1433

32. Deoxycholate exporter (DCAT)
   deoxycholic acid [cytosol] + H+ [cytosol] <=> deoxycholic acid [extracellular space] + H+ [extracellular space]

33. Dextrin uptake via ABC transporter (DEXTRINabc)
   ATP [cytosol] + Dextrin [extracellular space] + H2O [cytosol] => ADP [cytosol] + Dextrin [cytosol] + H+ [cytosol] + phosphate [cytosol]

34. ethanesulfonate transport via ABC system (ETHSO3abc)
   ATP [cytosol] + ethanesulfonate [extracellular space] + H2O [cytosol] => ADP [cytosol] + ethanesulfonate [cytosol] + H+ [cytosol] + phosphate [cytosol]
   Genes: Bifidobacterium_animalis_RH__.RAST.CDS.1027 and Bifidobacterium_animalis_RH__.RAST.CDS.1026 and Bifidobacterium_animalis_RH__.RAST.CDS.1025
   MetaNetX MNXR68817

35. ethanol reversible transport via proton symport (ETOHt2r)
   Ethanol [extracellular space] + H+ [extracellular space] <=> Ethanol [cytosol] + H+ [cytosol]

36. iron (II) transport via ABC system (FE2abc)
   ATP [cytosol] + Fe2+ [extracellular space] + H2O [cytosol] => ADP [cytosol] + Fe2+ [cytosol] + H+ [cytosol] + phosphate [cytosol]
   Genes: Bifidobacterium_animalis_RH__.RAST.CDS.1044
   MetaNetX MNXR2211

37. iron (III) transport via ABC system (FE3abc), EC 3.6.3.30
   ATP [cytosol] + Fe3+ [extracellular space] + H2O [cytosol] => ADP [cytosol] + Fe3+ [cytosol] + H+ [cytosol] + phosphate [cytosol]
   MetaNetX MNXR2227

38. formate transport via diffusion (FORt)
   Formate [extracellular space] <=> Formate [cytosol]

39. fumarate irreversible transport via symport (FUMt2)
   Fumarate [extracellular space] + H+ [extracellular space] => Fumarate [cytosol] + H+ [cytosol]

40. galactosamine transport (proton symport) (GALAMt2r)
   D-Galactosamine [extracellular space] + H+ [extracellular space] <=> D-Galactosamine [cytosol] + H+ [cytosol]

41. D-glucose transport via ABC system (GLCabc), EC 3.6.3.17
   ATP [cytosol] + D-glucose [extracellular space] + H2O [cytosol] => ADP [cytosol] + D-glucose [cytosol] + H+ [cytosol] + phosphate [cytosol]
   Genes: Bifidobacterium_animalis_RH__.RAST.CDS.1608 and (Bifidobacterium_animalis_RH__.RAST.CDS.1610 or Bifidobacterium_animalis_RH__.RAST.CDS.1588) and (Bifidobacterium_animalis_RH__.RAST.CDS.1609 or Bifidobacterium_animalis_RH__.RAST.CDS.525)
   MetaNetX MNXR93922

42. L-glutamine reversible transport via proton symport (GLNt2r)
   L-glutamine [extracellular space] + H+ [extracellular space] <=> L-glutamine [cytosol] + H+ [cytosol]

43. L-glutamate transport via proton symport, reversible (GLUt2r)
   L-glutamate [extracellular space] + H+ [extracellular space] <=> L-glutamate [cytosol] + H+ [cytosol]
   MetaNetX MNXR31615

44. Glycyl-L-asparagine transport via ABC system (GLYASNabc)
   ATP [cytosol] + Glycyl-L-asparagine [extracellular space] + H2O [cytosol] => ADP [cytosol] + Glycyl-L-asparagine [cytosol] + H+ [cytosol] + phosphate [cytosol]
   Genes: Bifidobacterium_animalis_RH__.RAST.CDS.1203 or (Bifidobacterium_animalis_RH__.RAST.CDS.1153 or Bifidobacterium_animalis_RH__.RAST.CDS.1297)
   MetaNetX MNXR66738

45. Glycyl-L-aspartate transport via ABC system (GLYASPabc)
   ATP [cytosol] + Glycyl-L-aspartate [extracellular space] + H2O [cytosol] => ADP [cytosol] + Glycyl-L-aspartate [cytosol] + H+ [cytosol] + phosphate [cytosol]
   Genes: Bifidobacterium_animalis_RH__.RAST.CDS.1203 or (Bifidobacterium_animalis_RH__.RAST.CDS.1153 or Bifidobacterium_animalis_RH__.RAST.CDS.1297)
   MetaNetX MNXR66732

46. Gly-Cys ABC transporter (GLYCYSabc)
   ATP [cytosol] + Gly-Cys [extracellular space] + H2O [cytosol] => ADP [cytosol] + Gly-Cys [cytosol] + H+ [cytosol] + phosphate [cytosol]
   Genes: Bifidobacterium_animalis_RH__.RAST.CDS.1203 or (Bifidobacterium_animalis_RH__.RAST.CDS.1297 or Bifidobacterium_animalis_RH__.RAST.CDS.1153)
   MetaNetX MNXR29608

47. Glycerol Transport via Channel (GLYCt)
   Glycerol [cytosol] <=> Glycerol [extracellular space]
   Genes: Bifidobacterium_animalis_RH__.RAST.CDS.1504
   MetaNetX MNXR100343

48. Glycyl-L-glutamine transport via ABC system (GLYGLNabc)
   ATP [cytosol] + Glycyl-L-glutamine [extracellular space] + H2O [cytosol] => ADP [cytosol] + Glycyl-L-glutamine [cytosol] + H+ [cytosol] + phosphate [cytosol]
   Genes: Bifidobacterium_animalis_RH__.RAST.CDS.1203 or (Bifidobacterium_animalis_RH__.RAST.CDS.1153 or Bifidobacterium_animalis_RH__.RAST.CDS.1297)
   MetaNetX MNXR66739

49. Glycyl-L-glutamate transport via ABC system (GLYGLUabc)
   ATP [cytosol] + Glycyl-L-glutamate [extracellular space] + H2O [cytosol] => ADP [cytosol] + Glycyl-L-glutamate [cytosol] + H+ [cytosol] + phosphate [cytosol]
   Genes: Bifidobacterium_animalis_RH__.RAST.CDS.1203 or (Bifidobacterium_animalis_RH__.RAST.CDS.1297 or Bifidobacterium_animalis_RH__.RAST.CDS.1153)
   MetaNetX MNXR66729

50. Transport of Glycylleucine by the Apical Pept1 Amino Acid Transporters (GLYLEUPEPT1tc)
   Glycylleucine [extracellular space] + H+ [extracellular space] => Glycylleucine [cytosol] + H+ [cytosol]
   Genes: Bifidobacterium_animalis_RH__.RAST.CDS.1203 or (Bifidobacterium_animalis_RH__.RAST.CDS.1153 or Bifidobacterium_animalis_RH__.RAST.CDS.1297)
   MetaNetX MNXR100350

51. Glycyl-L-methionine transport via ABC system (GLYMETabc)
   ATP [cytosol] + Glycyl-L-methionine [extracellular space] + H2O [cytosol] => ADP [cytosol] + Glycyl-L-methionine [cytosol] + H+ [cytosol] + phosphate [cytosol]
   Genes: Bifidobacterium_animalis_RH__.RAST.CDS.1203 or (Bifidobacterium_animalis_RH__.RAST.CDS.1297 or Bifidobacterium_animalis_RH__.RAST.CDS.1153)
   MetaNetX MNXR66730

52. Glycyl-L-phenylalanine transport via ABC system (GLYPHEabc)
   ATP [cytosol] + Glycylphenylalanine [extracellular space] + H2O [cytosol] => ADP [cytosol] + Glycylphenylalanine [cytosol] + H+ [cytosol] + phosphate [cytosol]
   Genes: Bifidobacterium_animalis_RH__.RAST.CDS.1203 or (Bifidobacterium_animalis_RH__.RAST.CDS.1297 or Bifidobacterium_animalis_RH__.RAST.CDS.1153)
   MetaNetX MNXR29610

53. Glycyl-L-proline transport via ABC system (GLYPROabc)
   ATP [cytosol] + Glycylproline [extracellular space] + H2O [cytosol] => ADP [cytosol] + Glycylproline [cytosol] + H+ [cytosol] + phosphate [cytosol]
   Genes: Bifidobacterium_animalis_RH__.RAST.CDS.1203 or (Bifidobacterium_animalis_RH__.RAST.CDS.1297 or Bifidobacterium_animalis_RH__.RAST.CDS.1153)
   MetaNetX MNXR27780

54. Glycyl-L-tyrosine transport via ABC system (GLYTYRabc)
   ATP [cytosol] + Glycyl-L-tyrosine [extracellular space] + H2O [cytosol] => ADP [cytosol] + Glycyl-L-tyrosine [cytosol] + H+ [cytosol] + phosphate [cytosol]
   Genes: Bifidobacterium_animalis_RH__.RAST.CDS.1203 or (Bifidobacterium_animalis_RH__.RAST.CDS.1297 or Bifidobacterium_animalis_RH__.RAST.CDS.1153)
   MetaNetX MNXR29611

55. guanine transport in via proton symport (GUAt2)
   Guanine [extracellular space] + H+ [extracellular space] => Guanine [cytosol] + H+ [cytosol]

56. H2O Transport via Diffusion (H2Ot)
   H2O [extracellular space] <=> H2O [cytosol]
   MetaNetX MNXR98641

57. Heme transport via ABC system (HEMEti), EC 3.6.3.41
   ATP [cytosol] + H2O [cytosol] + Protoheme [extracellular space] => ADP [cytosol] + H+ [cytosol] + Protoheme [cytosol] + phosphate [cytosol]
   MetaNetX MNXR76153

58. hexanesulfonate transport via ABC system (HEXSabc)
   ATP [cytosol] + H2O [cytosol] + hexanesulfonate [extracellular space] => ADP [cytosol] + H+ [cytosol] + hexanesulfonate [cytosol] + phosphate [cytosol]
   Genes: Bifidobacterium_animalis_RH__.RAST.CDS.1026 and Bifidobacterium_animalis_RH__.RAST.CDS.1025 and Bifidobacterium_animalis_RH__.RAST.CDS.1027
   MetaNetX MNXR79916

59. Mercury (Hg+2) ABC transporter (HG2abc)
   ATP [cytosol] + H2O [cytosol] + Hg2+ [cytosol] => ADP [cytosol] + H+ [cytosol] + Hg2+ [extracellular space] + phosphate [cytosol]
   Genes: Bifidobacterium_animalis_RH__.RAST.CDS.1492 or Bifidobacterium_animalis_RH__.RAST.CDS.1054
   MetaNetX MNXR2956

60. L-histidine reversible transport via proton symport (HISt2r)
   H+ [extracellular space] + L-histidine [extracellular space] <=> H+ [cytosol] + L-histidine [cytosol]
   MetaNetX MNXR2972

61. Hypoxanthine Transport (HYXNt)
   Hypoxanthine [extracellular space] <=> Hypoxanthine [cytosol]
   Genes: Bifidobacterium_animalis_RH__.RAST.CDS.361
   MetaNetX MNXR100749

62. L-isoleucine transport via ABC system (ILEabc)
   ATP [cytosol] + H2O [cytosol] + L-isoleucine [extracellular space] => ADP [cytosol] + H+ [cytosol] + L-isoleucine [cytosol] + phosphate [cytosol]
   Genes: Bifidobacterium_animalis_RH__.RAST.CDS.135 or (Bifidobacterium_animalis_RH__.RAST.CDS.140 or Bifidobacterium_animalis_RH__.RAST.CDS.136 or Bifidobacterium_animalis_RH__.RAST.CDS.180) or Bifidobacterium_animalis_RH__.RAST.CDS.133 or Bifidobacterium_animalis_RH__.RAST.CDS.134 or Bifidobacterium_animalis_RH__.RAST.CDS.132
   MetaNetX MNXR3094

63. L-isoleucine reversible transport via proton symport (ILEt2r)
   H+ [extracellular space] + L-isoleucine [extracellular space] <=> H+ [cytosol] + L-isoleucine [cytosol]
   Genes: Bifidobacterium_animalis_RH__.RAST.CDS.1052
   MetaNetX MNXR3095

64. isethionate transport via ABC system (ISETACabc)
   ATP [cytosol] + H2O [cytosol] + Isethionic acid [extracellular space] => ADP [cytosol] + H+ [cytosol] + Isethionic acid [cytosol] + phosphate [cytosol]
   Genes: Bifidobacterium_animalis_RH__.RAST.CDS.1027 and Bifidobacterium_animalis_RH__.RAST.CDS.1026 and Bifidobacterium_animalis_RH__.RAST.CDS.1025
   MetaNetX MNXR3136

65. Lithocholate exporter (LCAT)
   lithocholate [cytosol] + H+ [cytosol] <=> lithocholate [extracellular space] + H+ [extracellular space]

66. lactose transport via ABC system (import) (LCTSabc)
   ATP [cytosol] + H2O [cytosol] + Lactose [extracellular space] => ADP [cytosol] + H+ [cytosol] + Lactose [cytosol] + phosphate [cytosol]
   MetaNetX MNXR3207

67. L-cysteate transport via ABC system (LCYSTabc)
   L-cysteate(1-) [extracellular space] + ATP [cytosol] + H2O [cytosol] => L-cysteate(1-) [cytosol] + ADP [cytosol] + H+ [cytosol] + phosphate [cytosol]
   Genes: Bifidobacterium_animalis_RH__.RAST.CDS.1027 and Bifidobacterium_animalis_RH__.RAST.CDS.1025 and Bifidobacterium_animalis_RH__.RAST.CDS.1026
   MetaNetX MNXR27800

68. L-leucine transport via ABC system (LEUabc)
   ATP [cytosol] + H2O [cytosol] + L-leucine [extracellular space] => ADP [cytosol] + H+ [cytosol] + L-leucine [cytosol] + phosphate [cytosol]
   Genes: Bifidobacterium_animalis_RH__.RAST.CDS.135 or (Bifidobacterium_animalis_RH__.RAST.CDS.136 or Bifidobacterium_animalis_RH__.RAST.CDS.140 or Bifidobacterium_animalis_RH__.RAST.CDS.180) or Bifidobacterium_animalis_RH__.RAST.CDS.133 or Bifidobacterium_animalis_RH__.RAST.CDS.134 or Bifidobacterium_animalis_RH__.RAST.CDS.132
   MetaNetX MNXR3222

69. L-leucine reversible transport via proton symport (LEUt2r)
   H+ [extracellular space] + L-leucine [extracellular space] <=> H+ [cytosol] + L-leucine [cytosol]
   Genes: Bifidobacterium_animalis_RH__.RAST.CDS.1052
   MetaNetX MNXR3223

70. L-lysine reversible transport via proton symport (LYSt2r)
   H+ [extracellular space] + L-lysine [extracellular space] <=> H+ [cytosol] + L-lysine [cytosol]
   MetaNetX MNXR3355

71. L-Lactate Reversible Transport via Proton Symport (L_LACt2r)
   H+ [extracellular space] + L-lactate [extracellular space] <=> H+ [cytosol] + L-lactate [cytosol]
   MetaNetX MNXR101277

72. maltohexaose transport via ABC system (MALTHXabc)
   ATP [cytosol] + H2O [cytosol] + Maltohexaose [extracellular space] => ADP [cytosol] + H+ [cytosol] + Maltohexaose [cytosol] + phosphate [cytosol]
   Genes: Bifidobacterium_animalis_RH__.RAST.CDS.1579 or Bifidobacterium_animalis_RH__.RAST.CDS.1578 or Bifidobacterium_animalis_RH__.RAST.CDS.1621 or (Bifidobacterium_animalis_RH__.RAST.CDS.1580 or Bifidobacterium_animalis_RH__.RAST.CDS.524)
   MetaNetX MNXR55687

73. Maltotriose transport via ABC system (MALTTRabc), EC 3.6.3
   ATP [cytosol] + H2O [cytosol] + maltotriose [extracellular space] => ADP [cytosol] + H+ [cytosol] + maltotriose [cytosol] + phosphate [cytosol]
   Genes: Bifidobacterium_animalis_RH__.RAST.CDS.1579 and Bifidobacterium_animalis_RH__.RAST.CDS.1621 and (Bifidobacterium_animalis_RH__.RAST.CDS.524 or Bifidobacterium_animalis_RH__.RAST.CDS.1580) and Bifidobacterium_animalis_RH__.RAST.CDS.1578
   MetaNetX MNXR55689

74. maltose transport via ABC system (MALTabc), EC 3.6.3.19
   ATP [cytosol] + H2O [cytosol] + Maltose [extracellular space] => ADP [cytosol] + H+ [cytosol] + Maltose [cytosol] + phosphate [cytosol]
   Genes: Bifidobacterium_animalis_RH__.RAST.CDS.1621 or ((Bifidobacterium_animalis_RH__.RAST.CDS.1609 or Bifidobacterium_animalis_RH__.RAST.CDS.525) and (Bifidobacterium_animalis_RH__.RAST.CDS.1588 or Bifidobacterium_animalis_RH__.RAST.CDS.1610) and Bifidobacterium_animalis_RH__.RAST.CDS.1608) or ((Bifidobacterium_animalis_RH__.RAST.CDS.524 or Bifidobacterium_animalis_RH__.RAST.CDS.1580) and Bifidobacterium_animalis_RH__.RAST.CDS.1578 and Bifidobacterium_animalis_RH__.RAST.CDS.1579)
   MetaNetX MNXR3403

75. mannotriose transport via ABC transporter (MANTRabc)
   ATP [cytosol] + H2O [cytosol] + mannotriose (beta-1,4) [extracellular space] => ADP [cytosol] + H+ [cytosol] + mannotriose (beta-1,4) [cytosol] + phosphate [cytosol]

76. melibiose transport via ABC system (import) (MELIBabc)
   ATP [cytosol] + H2O [cytosol] + Melibiose [extracellular space] => ADP [cytosol] + H+ [cytosol] + Melibiose [cytosol] + phosphate [cytosol]

77. L-methionyl-L-alanine transport via ABC system (METALAabc)
   ATP [cytosol] + H2O [cytosol] + L-methionyl-L-alanine [extracellular space] => ADP [cytosol] + H+ [cytosol] + L-methionyl-L-alanine [cytosol] + phosphate [cytosol]
   Genes: Bifidobacterium_animalis_RH__.RAST.CDS.1203 or (Bifidobacterium_animalis_RH__.RAST.CDS.1297 or Bifidobacterium_animalis_RH__.RAST.CDS.1153)
   MetaNetX MNXR79907

78. D-methionine transport via ABC system (METDabc)
   ATP [cytosol] + H2O [cytosol] + D-Methionine [extracellular space] => ADP [cytosol] + H+ [cytosol] + D-Methionine [cytosol] + phosphate [cytosol]
   Genes: unknown gene and (Bifidobacterium_animalis_RH__.RAST.CDS.1289 or Bifidobacterium_animalis_RH__.RAST.CDS.1095) and (Bifidobacterium_animalis_RH__.RAST.CDS.1093 or Bifidobacterium_animalis_RH__.RAST.CDS.1287)
   MetaNetX MNXR3489

79. L-methionine S-oxide transport via ABC system (METSOX1abc)
   ATP [cytosol] + H2O [cytosol] + L-Methionine Sulfoxide [extracellular space] => ADP [cytosol] + H+ [cytosol] + L-Methionine Sulfoxide [cytosol] + phosphate [cytosol]
   Genes: (Bifidobacterium_animalis_RH__.RAST.CDS.1287 or Bifidobacterium_animalis_RH__.RAST.CDS.1093) and unknown gene and (Bifidobacterium_animalis_RH__.RAST.CDS.1289 or Bifidobacterium_animalis_RH__.RAST.CDS.1095)
   MetaNetX MNXR3496

80. L-methionine R-oxide transport via ABC system (METSOX2abc)
   ATP [cytosol] + H2O [cytosol] + L-methionine-R-sulfoxide [extracellular space] => ADP [cytosol] + H+ [cytosol] + L-methionine-R-sulfoxide [cytosol] + phosphate [cytosol]
   Genes: (Bifidobacterium_animalis_RH__.RAST.CDS.1289 or Bifidobacterium_animalis_RH__.RAST.CDS.1095) and unknown gene and (Bifidobacterium_animalis_RH__.RAST.CDS.1287 or Bifidobacterium_animalis_RH__.RAST.CDS.1093)
   MetaNetX MNXR27805

81. L-methionine transport via ABC system (METabc)
   ATP [cytosol] + H2O [cytosol] + L-methionine [extracellular space] => ADP [cytosol] + H+ [cytosol] + L-methionine [cytosol] + phosphate [cytosol]
   Genes: unknown gene and (Bifidobacterium_animalis_RH__.RAST.CDS.1095 or Bifidobacterium_animalis_RH__.RAST.CDS.1289) and (Bifidobacterium_animalis_RH__.RAST.CDS.1287 or Bifidobacterium_animalis_RH__.RAST.CDS.1093)
   MetaNetX MNXR3503

82. Menaquinone secretion (menaquinone 7) (MK7te)
   Menaquinone 7 [extracellular space] => Menaquinone 7 [cytosol]
   MetaNetX MNXR80882

83. manganese transport in via proton symport (MNt2)
   H+ [extracellular space] + Mn2+ [extracellular space] => H+ [cytosol] + Mn2+ [cytosol]
   Genes: Bifidobacterium_animalis_RH__.RAST.CDS.1411
   MetaNetX MNXR69476

84. MOPS transport via ABC system (MOPSabc)
   ATP [cytosol] + H2O [cytosol] + 3-(n-Morpholino)Propanesulfonic Acid [extracellular space] => ADP [cytosol] + H+ [cytosol] + 3-(n-Morpholino)Propanesulfonic Acid [cytosol] + phosphate [cytosol]
   Genes: Bifidobacterium_animalis_RH__.RAST.CDS.1027 and Bifidobacterium_animalis_RH__.RAST.CDS.1026 and Bifidobacterium_animalis_RH__.RAST.CDS.1025
   MetaNetX MNXR79918

85. methanesulfonate transport via ABC system (periplasm) (MSO3abc)
   ATP [cytosol] + H2O [cytosol] + methanesulfonate [extracellular space] => ADP [cytosol] + H+ [cytosol] + methanesulfonate [cytosol] + phosphate [cytosol]
   Genes: Bifidobacterium_animalis_RH__.RAST.CDS.1027 and Bifidobacterium_animalis_RH__.RAST.CDS.1026 and Bifidobacterium_animalis_RH__.RAST.CDS.1025
   MetaNetX MNXR3635

86. Transport of Thf, Extracellular (MTHFTe)
   5-Methyltetrahydrofolate [cytosol] => 5-Methyltetrahydrofolate [extracellular space]

87. Nicotinic acid transport by proton symport reversible (NACt2r)
   H+ [cytosol] + Nicotinate [cytosol] <=> H+ [extracellular space] + Nicotinate [extracellular space]

88. Sodium Proton Antiporter (H:Na Is 1:1) (NAt3_1)
   H+ [extracellular space] + Sodium [cytosol] <=> H+ [cytosol] + Sodium [extracellular space]
   Genes: Bifidobacterium_animalis_RH__.RAST.CDS.1080 or Bifidobacterium_animalis_RH__.RAST.CDS.1614 or (unknown gene and Bifidobacterium_animalis_RH__.RAST.CDS.1614)
   MetaNetX MNXR101803

89. Transport of Ammonium ion (NH4tb), EC 3.2.1.18
   Ammonium [extracellular space] <=> Ammonium [cytosol]
   MetaNetX MNXR82602

90. O2 transport in via diffusion (O2t5i)
   O2 [extracellular space] => O2 [cytosol]

91. Octadecanoate transport via proton symport (OCDCAt2)
   H+ [extracellular space] + octadecanoate (n-C18:0) [extracellular space] => H+ [cytosol] + octadecanoate (n-C18:0) [cytosol]
   MetaNetX MNXR3943

92. Lead (Pb+2) ABC transporter (PBt)
   ATP [cytosol] + H2O [cytosol] + Lead [cytosol] => ADP [cytosol] + H+ [cytosol] + Lead [extracellular space] + phosphate [cytosol]
   Genes: Bifidobacterium_animalis_RH__.RAST.CDS.1492 or Bifidobacterium_animalis_RH__.RAST.CDS.1054
   MetaNetX MNXR94339

93. L-phenylalanine reversible transport via proton symport (PHEt2r)
   H+ [extracellular space] + L-phenylalanine [extracellular space] <=> H+ [cytosol] + L-phenylalanine [cytosol]
   Genes: unknown gene and Bifidobacterium_animalis_RH__.RAST.CDS.163
   MetaNetX MNXR29122

94. phosphate transport via ABC system (PIabc), EC 3.6.3.27
   ATP [cytosol] + H2O [cytosol] + phosphate [extracellular space] => ADP [cytosol] + H+ [cytosol] + 2 phosphate [cytosol]
   Genes: Bifidobacterium_animalis_RH__.RAST.CDS.359 and Bifidobacterium_animalis_RH__.RAST.CDS.358 and Bifidobacterium_animalis_RH__.RAST.CDS.357 and Bifidobacterium_animalis_RH__.RAST.CDS.360
   MetaNetX MNXR4293

95. Pantothenate transport via ECF transporter (PNTOabc)
   ATP [cytosol] + H2O [cytosol] + (R)-Pantothenate [extracellular space] => ADP [cytosol] + H+ [cytosol] + phosphate [cytosol] + (R)-Pantothenate [cytosol]

96. L-Proline Reversible Transport via Proton Symport (PROt2r)
   H+ [extracellular space] + L-proline [extracellular space] <=> H+ [cytosol] + L-proline [cytosol]
   MetaNetX MNXR103211

97. Pyridoxamine transport via ECF transporter (PYDAMabc)
   ATP [cytosol] + H2O [cytosol] + Pyridoxamine [extracellular space] => ADP [cytosol] + H+ [cytosol] + phosphate [cytosol] + Pyridoxamine [cytosol]

98. Pyridoxine transport via ECF transporter (PYDXNabc)
   ATP [cytosol] + H2O [cytosol] + Pyridoxine [extracellular space] => ADP [cytosol] + H+ [cytosol] + phosphate [cytosol] + Pyridoxine [cytosol]

99. raffinose transport via ABC system (import) (RAFFabc)
   ATP [cytosol] + H2O [cytosol] + Raffinose [extracellular space] => ADP [cytosol] + H+ [cytosol] + phosphate [cytosol] + Raffinose [cytosol]

100. riboflavin transport in via proton symport reversible (RIBFLVt2r)
   H+ [extracellular space] + Riboflavin [extracellular space] <=> H+ [cytosol] + Riboflavin [cytosol]
   Genes: Bifidobacterium_animalis_RH__.RAST.CDS.705
   MetaNetX MNXR4624

101. D-ribose transport via ABC system (RIBabc), EC 3.6.3.17
   ATP [cytosol] + H2O [cytosol] + D-ribose [extracellular space] => ADP [cytosol] + H+ [cytosol] + phosphate [cytosol] + D-ribose [cytosol]
   MetaNetX MNXR69860

102. L-serine reversible transport via proton symport (SERt2r)
   H+ [extracellular space] + L-serine [extracellular space] <=> H+ [cytosol] + L-serine [cytosol]
   MetaNetX MNXR104352

103. sulfate transport in via proton symport (SO4t2)
   H+ [extracellular space] + sulfate [extracellular space] <=> H+ [cytosol] + sulfate [cytosol]
   MetaNetX MNXR4870

104. spermidine transport via ABC system (SPMDabc), EC 3.6.3.31
   ATP [cytosol] + H2O [cytosol] + Spermidine [extracellular space] => ADP [cytosol] + H+ [cytosol] + phosphate [cytosol] + Spermidine [cytosol]
   MetaNetX MNXR29075

105. stachyose transport via ABC system (import) (STYSabc)
   ATP [cytosol] + H2O [cytosol] + Stachyose [extracellular space] => ADP [cytosol] + H+ [cytosol] + phosphate [cytosol] + Stachyose [cytosol]

106. succinate transport via proton symport (SUCCt2r)
   H+ [extracellular space] + Succinate [extracellular space] <=> H+ [cytosol] + Succinate [cytosol]
   MetaNetX MNXR4949

107. sucrose transport in via proton symport (SUCRt2)
   H+ [extracellular space] + Sucrose [extracellular space] => H+ [cytosol] + Sucrose [cytosol]
   MetaNetX MNXR4961

108. sulfoacetate transport via ABC system (SULFACabc)
   ATP [cytosol] + H2O [cytosol] + sulfoacetate [extracellular space] => ADP [cytosol] + H+ [cytosol] + phosphate [cytosol] + sulfoacetate [cytosol]
   Genes: Bifidobacterium_animalis_RH__.RAST.CDS.1027 and Bifidobacterium_animalis_RH__.RAST.CDS.1026 and Bifidobacterium_animalis_RH__.RAST.CDS.1025
   MetaNetX MNXR4964

109. taurine transport via ABC system (TAURabc), EC 3.6.3.36
   ATP [cytosol] + H2O [cytosol] + Taurine [extracellular space] => ADP [cytosol] + H+ [cytosol] + phosphate [cytosol] + Taurine [cytosol]
   Genes: Bifidobacterium_animalis_RH__.RAST.CDS.1026 and Bifidobacterium_animalis_RH__.RAST.CDS.1025 and Bifidobacterium_animalis_RH__.RAST.CDS.1027
   MetaNetX MNXR4988

110. Tetrahydrofolate secretion (THFte)
   5,6,7,8-Tetrahydrofolate [cytosol] => 5,6,7,8-Tetrahydrofolate [extracellular space]

111. Thiamine Transport in via Proton Antiport (THMt3)
   H+ [cytosol] + Thiamin [extracellular space] <=> H+ [extracellular space] + Thiamin [cytosol]
   MetaNetX MNXR104829

112. L-threonine reversible transport via proton symport (THRt2r)
   H+ [extracellular space] + L-threonine [extracellular space] <=> H+ [cytosol] + L-threonine [cytosol]
   MetaNetX MNXR5067

113. L-tryptophan reversible transport via proton symport (TRPt2r)
   H+ [extracellular space] + L-tryptophan [extracellular space] <=> H+ [cytosol] + L-tryptophan [cytosol]
   Genes: Bifidobacterium_animalis_RH__.RAST.CDS.163
   MetaNetX MNXR5145

114. L-tyrosine reversible transport via proton symport (TYRt2r)
   H+ [extracellular space] + L-tyrosine [extracellular space] <=> H+ [cytosol] + L-tyrosine [cytosol]
   Genes: Bifidobacterium_animalis_RH__.RAST.CDS.163
   MetaNetX MNXR5180

115. uracil transport in via proton symport (URAt2)
   H+ [extracellular space] + uracil [extracellular space] => H+ [cytosol] + uracil [cytosol]

116. Urea Transport via Facilitate Diffusion (UREAt)
   Urea [extracellular space] <=> Urea [cytosol]
   MetaNetX MNXR105156

117. L-valine transport via ABC system (VALabc)
   ATP [cytosol] + H2O [cytosol] + L-valine [extracellular space] => ADP [cytosol] + H+ [cytosol] + phosphate [cytosol] + L-valine [cytosol]
   Genes: Bifidobacterium_animalis_RH__.RAST.CDS.135 or (Bifidobacterium_animalis_RH__.RAST.CDS.180 or Bifidobacterium_animalis_RH__.RAST.CDS.136 or Bifidobacterium_animalis_RH__.RAST.CDS.140) or Bifidobacterium_animalis_RH__.RAST.CDS.133 or Bifidobacterium_animalis_RH__.RAST.CDS.134 or Bifidobacterium_animalis_RH__.RAST.CDS.132
   MetaNetX MNXR5322

118. L-valine reversible transport via proton symport (VALt2r)
   H+ [extracellular space] + L-valine [extracellular space] <=> H+ [cytosol] + L-valine [cytosol]
   Genes: Bifidobacterium_animalis_RH__.RAST.CDS.1052
   MetaNetX MNXR5323

119. xanthine transport in via proton symport (XANt2r)
   H+ [extracellular space] + Xanthine [extracellular space] <=> H+ [cytosol] + Xanthine [cytosol]
   Genes: Bifidobacterium_animalis_RH__.RAST.CDS.954
   MetaNetX MNXR5350

120. D-xylose transport via ABC system (XYLabc)
   ATP [cytosol] + H2O [cytosol] + aldehydo-D-xylose [extracellular space] => ADP [cytosol] + H+ [cytosol] + phosphate [cytosol] + aldehydo-D-xylose [cytosol]
   MetaNetX MNXR79874

121. D-Xylose Reversible Transport (XYLt)
   aldehydo-D-xylose [extracellular space] <=> aldehydo-D-xylose [cytosol]
   Genes: Bifidobacterium_animalis_RH__.RAST.CDS.1598
   MetaNetX MNXR105270

122. Y+Lat2 Utilized Transport (r1667)
   L-arginine [extracellular space] + Ornithine [cytosol] <=> L-arginine [cytosol] + Ornithine [extracellular space]
   Genes: Bifidobacterium_animalis_RH__.RAST.CDS.1294
   MetaNetX MNXR30738

123. Major Facilitator(MFS) TCDB:2.A.1.14.6 (r2137)
   Chloride [extracellular space] <=> Chloride [cytosol]
   Genes: Bifidobacterium_animalis_RH__.RAST.CDS.1085
   MetaNetX MNXR1218

124. Copper transport via ABC system (Cuabc), EC 3.6.3.4
   ATP [cytosol] + Cu2+ [extracellular space] + H2O [cytosol] => ADP [cytosol] + Cu2+ [cytosol] + H+ [cytosol] + phosphate [cytosol]
   Genes: Bifidobacterium_animalis_RH__.RAST.CDS.1492 or Bifidobacterium_animalis_RH__.RAST.CDS.1054
   MetaNetX MNXR19990

125. Copper export via ATPase (Cut1), EC 3.6.3, 3.6.3.4
   ATP [cytosol] + Cu2+ [cytosol] + H2O [cytosol] => ADP [cytosol] + Cu2+ [extracellular space] + H+ [cytosol] + phosphate [cytosol]
   Genes: Bifidobacterium_animalis_RH__.RAST.CDS.1492 or Bifidobacterium_animalis_RH__.RAST.CDS.1054
   MetaNetX MNXR19990

126. Folate transport via ECF transporter (FOLabc)
   ATP [cytosol] + Folate [extracellular space] + H2O [cytosol] => ADP [cytosol] + Folate [cytosol] + H+ [cytosol] + phosphate [cytosol]

127. Folate secretion (FOLte)
   Folate [cytosol] => Folate [extracellular space]

128. magnesium transport via ABC system (MG2abc), EC 3.6.3.2
   ATP [cytosol] + H2O [cytosol] + magnesium [extracellular space] => ADP [cytosol] + H+ [cytosol] + magnesium [cytosol] + phosphate [cytosol]
   MetaNetX MNXR3513

129. magnesium transport in/out via permease (no H+) (MGt5)
   magnesium [cytosol] <=> magnesium [extracellular space]
   Genes: Bifidobacterium_animalis_RH__.RAST.CDS.763
   MetaNetX MNXR3516